ABC transporters - Nanchangia anserum
KEGG pathway wik02010
Organism: Nanchangia anserum (Prokaryotes > Bacteria > Actinomycetota > Nanchangia)
Derived from the reference map by orthology, which does not show that the pathway is active here.
Class: Environmental Information Processing > Membrane transport

The ATP-binding cassette (ABC) transporters form one of the largest known protein families, and are widespread in bacteria, archaea, and eukaryotes. They couple ATP hydrolysis to active transport of a wide variety of substrates such as ions, sugars, lipids, sterols, peptides, proteins, and drugs. The structure of a prokaryotic ABC transporter usually consists of three components; typically two integral membrane proteins each having six transmembrane segments, two peripheral proteins that bind and hydrolyze ATP, and a periplasmic (or lipoprotein) substrate-binding protein. Many of the genes for the three components form operons as in fact observed in many bacterial and archaeal genomes. On the other hand, in a typical eukaryotic ABC transporter, the membrane spanning protein and the ATP-binding protein are fused, forming a multi-domain protein with the membrane-spanning domain (MSD) and the nucleotide-binding domain (NBD).

## Interactions and regulation (reference wiring, genes placed by orthology)
- Orthophosphate is linked to the complex of pstB + pstA + pstC + pstS (relation type not given).
- Thiamine is linked to the complex of H8R18_06935 [thiQ] + H8R18_06940 [thiP] + H8R18_06945 [thiB] (relation type not given).
- Molybdate is linked to the complex of modB + modA (relation type not given).
- Maltose/Maltodextrin is linked to ugpC (relation type not given).
- Galactose oligosaccharide/Cyclomaltodextrin/Maltodextrin is linked to ugpC (relation type not given).
- Melibiose/Raffinose/Isomaltotriose is linked to ugpC (relation type not given).
- Mannitol/D-Sorbitol is linked to ugpC (relation type not given).
- D-Methionine is linked to the complex of H8R18_08035 [metN] + H8R18_08040 [metI] + H8R18_08045 [metQ] (relation type not given).
- Sucrose/Maltose/alpha,alpha-Trehalose is linked to ugpC (relation type not given).
- Aldotetraouronic acid is linked to the complex of H8R18_05600 [lplC] + H8R18_05595 [lplB] + H8R18_05590 [lplA] (relation type not given).
- Glutathione is linked to the complex of H8R18_05875 [gsiA] + H8R18_05880 [gsiD] + H8R18_05885 [gsiC] + H8R18_05870 [gsiB] (relation type not given).
- Cellobiose is linked to ugpC (relation type not given).
- alpha-1,5-L-Arabinobiose/alpha-1,5-L-Arabinotriose/alpha-1,5-L-Arabinotetraose is linked to ugpC (relation type not given).
- Chitobiose is linked to ugpC (relation type not given).
- D-Glucose/D-Mannose is linked to ugpC (relation type not given).
- Adenosine/Inosine/Uridine is linked to H8R18_01560 [bmpA] (relation type not given).
- Zinc cation is linked to the complex of H8R18_05960 [znuC] + H8R18_05965 [znuB] + H8R18_05955 [znuA] (relation type not given).

## Genes
- modA (H8R18_05850): molybdate ABC transporter substrate-binding protein [K02020]
- modB (H8R18_05845): molybdate ABC transporter permease subunit [K02017, K02018; EC 7.3.2.5]
- H8R18_06945: thiamine ABC transporter substrate-binding protein [K02064]
- H8R18_06940: iron ABC transporter permease [K02063]
- H8R18_06935: ABC transporter ATP-binding protein [K02062; EC 7.6.2.15]
- ugpC (H8R18_00420): sn-glycerol-3-phosphate ABC transporter ATP-binding protein UgpC [K10112; EC 7.5.2.-]
- H8R18_05590: extracellular solute-binding protein [K17318]
- H8R18_05595: sugar ABC transporter permease [K17319]
- H8R18_05600: carbohydrate ABC transporter permease [K17320]
- H8R18_01560: BMP family ABC transporter substrate-binding protein [K07335]
- pstS (H8R18_07040): phosphate ABC transporter substrate-binding protein PstS [K02040]
- pstC (H8R18_07035): phosphate ABC transporter permease subunit PstC [K02037]
- pstA (H8R18_07030): phosphate ABC transporter permease PstA [K02038]
- pstB (H8R18_07025): phosphate ABC transporter ATP-binding protein [K02036; EC 7.3.2.1]
- H8R18_08045: ABC transporter [K02073]
- H8R18_08040: ABC transporter permease [K02072]
- H8R18_08035: ATP-binding cassette domain-containing protein [K02071]
- H8R18_05870: ABC transporter family substrate-binding protein [K13889]
- H8R18_05885: ABC transporter permease [K13890]
- H8R18_05880: ABC transporter permease [K13891]
- H8R18_05875: ABC transporter ATP-binding protein [K13892]
- H8R18_05955: zinc ABC transporter substrate-binding protein [K09815]
- H8R18_05965: metal ABC transporter permease [K09816]
- H8R18_05960: ATP-binding cassette domain-containing protein [K09817; EC 7.2.2.20]
- H8R18_03440: ABC transporter permease [K09811]
- ftsE (H8R18_03435): cell division ATP-binding protein FtsE [K09812]
- H8R18_07115: ABC transporter ATP-binding protein [K18887]
- H8R18_07110: ABC transporter ATP-binding protein [K18888]
- cydC (H8R18_03245): thiol reductant ABC exporter subunit CydC [K16012]
- cydD (H8R18_03250): thiol reductant ABC exporter subunit CydD [K16013]
- H8R18_07455: ABC-F family ATP-binding cassette domain-containing protein [K18230]
